A KEGG organism pathway
Organism: Kosakonia oryzendophytica (Prokaryotes > Bacteria > Enterobacteria > Kosakonia)
Projected from a reference pathway through KEGG orthologs, so not all of it need apply to this organism.
Only part of this genome's gene assignments is listed here.

[Reaction sequence 1]
1) Phosphoenolpyruvate + D-Erythrose 4-phosphate => 2-Dehydro-3-deoxy-D-arabino-heptonate 7-phosphate. Phosphoenolpyruvate + D-Erythrose 4-phosphate + H2O <=> 2-Dehydro-3-deoxy-D-arabino-heptonate 7-phosphate + Orthophosphate (R01826, EC 2.5.1.54). Catalysed by 3-deoxy-7-phosphoheptulonate synthase: aroF (O9K67_06260), aroH (O9K67_14365), aroG (O9K67_17075).
2) 2-Dehydro-3-deoxy-D-arabino-heptonate 7-phosphate => 3-Dehydroquinate. 2-Dehydro-3-deoxy-D-arabino-heptonate 7-phosphate <=> 3-Dehydroquinate + Orthophosphate (R03083, EC 4.2.3.4). Catalysed by 3-dehydroquinate synthase: aroB (O9K67_02040).
3) 3-Dehydroquinate <=> 3-Dehydroshikimate. 3-Dehydroquinate <=> 3-Dehydroshikimate + H2O (R03084, EC 4.2.1.10). Catalysed by 3-dehydroquinate dehydratase I: aroD (O9K67_09370); 3-dehydroquinate dehydratase II: aroQ (O9K67_02630).
4) 3-Dehydroshikimate <=> Shikimate. Shikimate + NADP+ <=> 3-Dehydroshikimate + NADPH + H+ (R02413, EC 1.1.1.25, 1.1.1.282). Catalysed by shikimate dehydrogenase: aroE (O9K67_02515); quinate/shikimate dehydrogenase: ydiB (O9K67_09375).
5) Shikimate => Shikimate 3-phosphate. ATP + Shikimate <=> ADP + Shikimate 3-phosphate (R02412, EC 2.7.1.71). Catalysed by shikimate kinase: aroK (O9K67_02035), aroL (O9K67_19480).
6) Shikimate 3-phosphate <=> 5-O-(1-Carboxyvinyl)-3-phosphoshikimate. Phosphoenolpyruvate + Shikimate 3-phosphate <=> Orthophosphate + 5-O-(1-Carboxyvinyl)-3-phosphoshikimate (R03460, EC 2.5.1.19). Catalysed by 3-phosphoshikimate 1-carboxyvinyltransferase: aroA (O9K67_16135).
7) 5-O-(1-Carboxyvinyl)-3-phosphoshikimate => Chorismate. 5-O-(1-Carboxyvinyl)-3-phosphoshikimate <=> Chorismate + Orthophosphate (R01714, EC 4.2.3.5). Catalysed by chorismate synthase: aroC (O9K67_07520).

[Reaction sequence 2]
1) Chorismate => Anthranilate. Chorismate + Ammonia <=> Anthranilate + Pyruvate + H2O (R00985, EC 4.1.3.27). Catalysed by anthranilate synthase/phosphoribosyltransferase: trpD (O9K67_11575). Alternatively: Chorismate + L-Glutamine <=> Anthranilate + Pyruvate + L-Glutamate (R00986, EC 4.1.3.27). Catalysed by anthranilate synthase/phosphoribosyltransferase: trpD.
2) Anthranilate <=> N-(5-Phospho-D-ribosyl)anthranilate. N-(5-Phospho-D-ribosyl)anthranilate + Diphosphate <=> Anthranilate + 5-Phospho-alpha-D-ribose 1-diphosphate (R01073, EC 2.4.2.18). Catalysed by anthranilate synthase/phosphoribosyltransferase: trpD.
3) N-(5-Phospho-D-ribosyl)anthranilate <=> 1-(2-Carboxyphenylamino)-1-deoxy-D-ribulose 5-phosphate (R03509, EC 5.3.1.24). Catalysed by indole-3-glycerol phosphate synthase / phosphoribosylanthranilate isomerase: trpCF (O9K67_11570).
4) 1-(2-Carboxyphenylamino)-1-deoxy-D-ribulose 5-phosphate <=> Indoleglycerol phosphate. 1-(2-Carboxyphenylamino)-1-deoxy-D-ribulose 5-phosphate <=> Indoleglycerol phosphate + CO2 + H2O (R03508, EC 4.1.1.48). Catalysed by indole-3-glycerol phosphate synthase / phosphoribosylanthranilate isomerase: trpCF.
5) Indoleglycerol phosphate <=> L-Tryptophan. L-Serine + Indoleglycerol phosphate <=> L-Tryptophan + D-Glyceraldehyde 3-phosphate + H2O (R02722, EC 4.2.1.20). Catalysed by tryptophan synthase alpha chain: trpA (O9K67_11560); tryptophan synthase beta chain: trpB (O9K67_11565).

[Reaction sequence 3]
1) Chorismate <=> Prephenate (R01715, EC 5.4.99.5). Catalysed by chorismate mutase: O9K67_09445; chorismate mutase / prephenate dehydratase: pheA (O9K67_06275); chorismate mutase / prephenate dehydrogenase: tyrA (O9K67_06265).
2) Prephenate => Phenylpyruvate. Prephenate <=> Phenylpyruvate + H2O + CO2 (R01373, EC 4.2.1.51). Catalysed by chorismate mutase / prephenate dehydratase: pheA.
3) Phenylpyruvate <=> L-Phenylalanine. L-Phenylalanine + 2-Oxoglutarate <=> Phenylpyruvate + L-Glutamate (R00694, EC 2.6.1.1, 2.6.1.57, 2.6.1.9). Catalysed by aspartate aminotransferase: O9K67_16035; histidinol-phosphate aminotransferase: hisC (O9K67_08760); aromatic-amino-acid transaminase: tyrB (O9K67_22940).

[Reaction sequence 4]
1) Chorismate <=> Prephenate. Reaction R01715 (O9K67_09445, pheA, tyrA), as in step 1 of reaction sequence 3.
2) Prephenate <=> 3-(4-Hydroxyphenyl)pyruvate. Prephenate + NAD+ <=> 3-(4-Hydroxyphenyl)pyruvate + CO2 + NADH + H+ (R01728, EC 1.3.1.12). Catalysed by chorismate mutase / prephenate dehydrogenase: tyrA.
3) 3-(4-Hydroxyphenyl)pyruvate <=> L-Tyrosine. L-Tyrosine + 2-Oxoglutarate <=> 3-(4-Hydroxyphenyl)pyruvate + L-Glutamate (R00734, EC 2.6.1.1, 2.6.1.57, 2.6.1.9). Catalysed by aspartate aminotransferase: O9K67_16035; histidinol-phosphate aminotransferase: hisC; aromatic-amino-acid transaminase: tyrB.

[Further reactions]
Prephenate => L-Arogenate. Oxaloacetate + L-Arogenate <=> L-Aspartate + Prephenate (R01731, EC 2.6.1.57). Catalysed by aromatic-amino-acid transaminase: tyrB.
L-Arogenate => L-Phenylalanine. L-Arogenate <=> L-Phenylalanine + H2O + CO2 (R00691, EC 4.2.1.51). Catalysed by chorismate mutase / prephenate dehydratase: pheA.
Shikimate <=> 3-Dehydroshikimate. Shikimate + NAD+ <=> 3-Dehydroshikimate + NADH + H+ (R06847, EC 1.1.1.282). Catalysed by quinate/shikimate dehydrogenase: ydiB.
Indoleglycerol phosphate <=> Indole. Indoleglycerol phosphate <=> Indole + D-Glyceraldehyde 3-phosphate (R02340, EC 4.2.1.20). Catalysed by tryptophan synthase alpha chain: trpA; tryptophan synthase beta chain: trpB.
Indole => L-Tryptophan. L-Serine + Indole <=> L-Tryptophan + H2O (R00674, EC 4.2.1.20). Catalysed by tryptophan synthase alpha chain: trpA; tryptophan synthase beta chain: trpB.
Quinate <=> 3-Dehydroquinate. Quinate + NAD+ <=> 3-Dehydroquinate + NADH + H+ (R01872, EC 1.1.1.282). Catalysed by quinate/shikimate dehydrogenase: ydiB.
Quinate <=> 3-Dehydroquinate. Quinate + NADP+ <=> 3-Dehydroquinate + NADPH + H+ (R06846, EC 1.1.1.282). Catalysed by quinate/shikimate dehydrogenase: ydiB.

This pathway is Phenylalanine, tyrosine and tryptophan biosynthesis - Kosakonia oryzendophytica.
KEGG pathway koo00400
Class: Metabolism > Amino acid metabolism

[Modules complete in this genome]
Shikimate pathway, phosphoenolpyruvate + erythrose-4P => chorismate (M00022)
Tryptophan biosynthesis, chorismate => tryptophan (M00023)
Phenylalanine biosynthesis, chorismate => phenylpyruvate => phenylalanine (M00024)
Tyrosine biosynthesis, chorismate => HPP => tyrosine (M00025)
